L-cysteine biosynthesis in Anaerococcus tetradius

Class: Amino-acid biosynthesis. Proteins placed by automatic annotation (unreviewed entries).

Sub-pathway: L-cysteine from L-serine
Step 1 of 2: serine O-acetyltransferase (EC 2.3.1.30). Genes: HMPREF3200_01294 (A0A133KDD0)
  L-serine + acetyl-CoA = O-acetyl-L-serine + CoA [RHEA:24560]
Step 2 of 2: cysteine synthase (EC 2.5.1.47). Genes: HMPREF3200_01293 (A0A133KD33)
  O-acetyl-L-serine + hydrogen sulfide = L-cysteine + acetate [RHEA:14829]
